A KEGG organism pathway
Organism: Dokdonella aquatica MW10 (Prokaryotes > Bacteria > other Gammaproteobacteria > Lysobacterales)
The steps and any description are KEGG's general ones. This genome's genes are matched to them by orthology.
Only part of this genome's gene assignments is listed here.

[Reactions]
  L-2-Aminoadipate 6-semialdehyde <=> L-2-Aminoadipate (R13037). Catalysed by L-aminoadipate-semialdehyde dehydrogenase: amaB (ACQQ2N_10480).
  Enzyme N6-(dihydrolipoyl)lysine => Enzyme N6-(lipoyl)lysine. Enzyme N6-(dihydrolipoyl)lysine + NAD+ <=> Enzyme N6-(lipoyl)lysine + NADH + H+ (R07618, EC 1.8.1.4). Catalysed by dihydrolipoyl dehydrogenase: lpdA (ACQQ2N_20975).

Name of this pathway: Lysine degradation - Dokdonella aquatica MW10
KEGG pathway daqt00310
Class: Metabolism > Amino acid metabolism
